Organism: Pajaroellobacter abortibovis. Proteins placed by automatic annotation (unreviewed entries).

Other members. Genes: BCY86_06245 (A0A1L6MXT8)

Pathway: isopentenyl diphosphate biosynthesis via mevalonate pathway (isoprenoid biosynthesis) in Pajaroellobacter abortibovis.
